A KEGG organism pathway
Organism: Pseudoalteromonas carrageenovora (Prokaryotes > Bacteria > other Gammaproteobacteria > Pseudoalteromonas)
Projected from a reference pathway through KEGG orthologs, so not all of it need apply to this organism.

## Interactions and regulation (reference wiring, genes placed by orthology)
  PC2016_3811 [nagZ] indirectly inhibits PC2016_3081 [blaI]/PC2016_3261 [blaI].
  PC2016_2217 [ampC] inhibits beta-Lactam antibiotics.
  beta-Lactam antibiotics inhibits PC2016_0339 [mrcA], PC2016_1044 [mrdA], PC2016_0578 [ftsI] and the complex of PC2016_0209 [acrB] group (PC2016_0209 [acrB], PC2016_1500 [acrB], PC2016_2454 [acrB], PC2016_3429 [acrB]) + PC2016_0210 [acrA] group (PC2016_0210 [acrA], PC2016_1499 [acrA], PC2016_2453 [acrA], PC2016_3430 [acrA]) + PC2016_2714 [tolC] group (PC2016_2714 [tolC], PC2016_0668 [oprM], PC2016_2619 [oprM], PC2016_3428 [oprM]).
  beta-Lactam antibiotics indirectly activates PC2016_0852 [ampG].
  beta-Lactam antibiotics activates PC2016_3082 [blaR1]/PC2016_3260 [blaR1].
  PC2016_3082 [blaR1]/PC2016_3260 [blaR1] inhibits PC2016_3081 [blaI]/PC2016_3261 [blaI].
  PC2016_0852 [ampG] indirectly activates PC2016_3811 [nagZ].

## Genes
  PC2016_0852: MFS transporter [K08218]
  PC2016_3811: beta-N-acetylhexosaminidase [K01207; EC 3.2.1.52]
  PC2016_2217: serine hydrolase [K01467; EC 3.5.2.6]
  PC2016_3082: periplasmic protein TonB [K02172]
  PC2016_3260: peptidase M56 BlaR1 [K02172]
  PC2016_3081: transcriptional regulator [K02171]
  PC2016_3261: transcriptional regulator [K02171]
  PC2016_0210: hemolysin D [K03585]
  PC2016_1499: hemolysin D [K03585]
  PC2016_2453: membrane fusion protein, multidrug efflux system [K03585]
  PC2016_3430: MexE family multidrug efflux RND transporter periplasmic adaptor subunit [K03585]
  PC2016_0209: Acriflavin resistance protein [K18138]
  PC2016_1500: multidrug transporter AcrB [K18138]
  PC2016_2454: multidrug efflux pump [K18138]
  PC2016_3429: multidrug efflux RND transporter permease subunit [K18138]
  PC2016_0668: RND transporter [K18139]
  PC2016_2619: RND transporter [K18139]
  PC2016_3428: multidrug transporter [K18139]
  PC2016_2714: Outer membrane channel protein [K12340]
  PC2016_0339: penicillin-binding protein 1A [K05366; EC 2.4.99.28, 3.4.16.4]
  PC2016_1044: penicillin-binding protein 2 [K05515; EC 3.4.16.4]
  PC2016_0578: cell division protein FtsI [K03587; EC 3.4.16.4]

This pathway is beta-Lactam resistance - Pseudoalteromonas carrageenovora.
KEGG pathway pcar01501
Class: Human Diseases > Drug resistance: antimicrobial
